# Polyamine metabolism > spermidine biosynthesis > spermine synthase

Organism: Eragrostis curvula
Source: MapMan bin assignment (PLAZA 5.0)

Genes assigned to this bin (2):
- EJB05_42163
- EJB05_25108

Identifier: 8.2.3
Parent bin: Polyamine metabolism > spermidine biosynthesis
